Pathway figure: Proposed mechanism for the formation of five-membered cyclic carbonate 8f
Paper: One-pot synthesis of oxazolidinones and five-membered cyclic carbonates from epoxides and chlorosulfonyl isocyanate: theoretical evidence for an asynchronous concerted pathway. Esra Demir, et al. Beilstein J Org Chem. 2020;16:1805-1819. PMC7385335, S4
Text mining of the figure suggests these Homo sapiens genes: PTPN5
